L-phenylalanine degradation in Roseobacter ponti

Class: Amino-acid degradation. Proteins placed by automatic annotation (unreviewed entries).

Other members. Genes: fahA (G3256_12245, A0A858SSI8)
